RAF proto-oncogene serine/threonine-protein kinase with Phosphate (RAF proto-oncogene serine/threonine-protein kinase, RAF1, UniProt A7YY51)

Organism: Bos taurus
Cofactors: Phosphate
EC: 2.7.11.1

Function:
Serine/threonine-protein kinase that acts as a regulatory link between the membrane-associated Ras GTPases and the MAPK/ERK cascade, and this critical regulatory link functions as a switch determining cell fate decisions including proliferation, differentiation, apoptosis, survival and oncogenic transformation. RAF1 activation initiates a mitogen-activated protein kinase (MAPK) cascade that comprises a sequential phosphorylation of the dual-specific MAPK kinases (MAP2K1/MEK1 and MAP2K2/MEK2) and the extracellular signal-regulated kinases (MAPK3/ERK1 and MAPK1/ERK2). The phosphorylated form of RAF1 (on residues Ser-338 and Ser-339, by PAK1) phosphorylates BAD/Bcl2-antagonist of cell death at 'Ser-75'. Phosphorylates adenylyl cyclases: ADCY2, ADCY5 and ADCY6, resulting in their activation. Phosphorylates PPP1R12A resulting in inhibition of the phosphatase activity. Phosphorylates TNNT2/cardiac muscle troponin T. Can promote NF-kB activation and inhibit signal transducers involved in motility (ROCK2), apoptosis (MAP3K5/ASK1 and STK3/MST2), proliferation and angiogenesis (RB1). Can protect cells from apoptosis also by translocating to the mitochondria where it binds BCL2 and displaces BAD/Bcl2-antagonist of cell death. Regulates Rho signaling and migration, and is required for normal wound healing. Plays a role in the oncogenic transformation of epithelial cells via repression of the TJ protein, occludin (OCLN) by inducing the up-regulation of a transcriptional repressor SNAI2/SLUG, which induces down-regulation of OCLN. Restricts caspase activation in response to selected stimuli, notably Fas stimulation, pathogen-mediated macrophage apoptosis, and erythroid differentiation (By similarity).

Regulation:
GTPase HRas with GTP activates (+) RAF proto-oncogene serine/threonine-protein kinase with Phosphate
RAF proto-oncogene serine/threonine-protein kinase with Phosphate activates (+) Active Dual specificity mitogen-activated protein kinase kinase 1